Siroheme biosynthesis in Candidatus Brocadia sapporoensis

Class: Porphyrin-containing compound metabolism. Proteins placed by automatic annotation (unreviewed entries).

Sub-pathway: sirohydrochlorin from precorrin-2
Step 1 of 1: precorrin-2 dehydrogenase (EC 1.3.1.76). Genes: BIY37_10870 (A0A1V6LXP5)
  precorrin-2 + NAD(+) = sirohydrochlorin + NADH + 2 H(+) [RHEA:15613]
